Protein modification
Elaeis guineensis, MapMan bin assignment (PLAZA 5.0)

Identifier: 18
Child terms with annotated genes: Protein modification > glycosylation (86); Protein modification > methylation (5); Protein modification > targeting peptide maturation (55); Protein modification > cysteine disulfide formation (21); Protein modification > protein folding (30); Protein modification > acetylation (15); Protein modification > lipidation (33); Protein modification > phosphorylation (408); Protein modification > ADP-ribosylation (6); Protein modification > tyrosine sulfation (1); Protein modification > S-nitrosylation (1); Protein modification > S-glutathionylation (21); Protein modification > hydroxylation (9)

Protein modification > glycosylation (86):
- p5.00_sc00060_p0043
- p5.00_sc00022_p0070
- p5.00_sc00038_p0142
- p5.00_sc00027_p0126
- p5.00_sc00228_p0022
- p5.00_sc00017_p0009
- p5.00_sc00005_p0069
- p5.00_sc00119_p0017
- p5.00_sc00134_p0025
- p5.00_sc00125_p0020
- p5.00_sc00001_p0087
- p5.00_sc00133_p0001
- p5.00_sc02774_p0001
- p5.00_sc00392_p0005
- p5.00_sc00002_p0031
- p5.00_sc00082_p0051
- p5.00_sc00044_p0112
- p5.00_sc00014_p0217
- p5.00_sc00013_p0119
- p5.00_sc00101_p0038
- p5.00_sc00388_p0002
- p5.00_sc00002_p0160
- p5.00_sc00256_p0011
- p5.00_sc00023_p0199
- p5.00_sc00075_p0004
- p5.00_sc00055_p0023
- p5.00_sc00246_p0021
- p5.00_sc00023_p0078
- p5.00_sc00001_p0220
- p5.00_sc00020_p0098
- p5.00_sc00223_p0014
- p5.00_sc00001_p0886
- p5.00_sc00076_p0005
- p5.00_sc00158_p0010
- p5.00_sc00300_p0005
- p5.00_sc00223_p0013
- p5.00_sc06166_p0001
- p5.00_sc00027_p0161
- p5.00_sc00010_p0113
- p5.00_sc00151_p0002
- p5.00_sc00092_p0019
- p5.00_sc00171_p0013
- p5.00_sc00090_p0002
- p5.00_sc00099_p0104
- p5.00_sc00200_p0009
- p5.00_sc00356_p0017
- p5.00_sc00181_p0032
- p5.00_sc00037_p0009
- p5.00_sc00071_p0083
- p5.00_sc00086_p0032
- p5.00_sc00031_p0108
- p5.00_sc00007_p0186
- p5.00_sc00309_p0017
- p5.00_sc00035_p0081
- p5.00_sc00073_p0032
- p5.00_sc00009_p0234
- p5.00_sc00013_p0120
- p5.00_sc02516_p0001
- p5.00_sc00018_p0069
- p5.00_sc00106_p0023
- p5.00_sc00059_p0059
- p5.00_sc00310_p0014
- p5.00_sc00033_p0178
- p5.00_sc00017_p0087
- p5.00_sc00103_p0068
- p5.00_sc00038_p0141
- p5.00_sc00168_p0012
- p5.00_sc00005_p0246
- p5.00_sc00136_p0040
- p5.00_sc02260_p0001
- p5.00_sc00078_p0039
- p5.00_sc00127_p0033
- p5.00_sc00032_p0043
- p5.00_sc00019_p0033
- p5.00_sc04462_p0001
- p5.00_sc00077_p0029
- p5.00_sc00017_p0230
- p5.00_sc00126_p0075
- p5.00_sc00045_p0198
- p5.00_sc00118_p0009
- p5.00_sc00309_p0016
- p5.00_sc00695_p0001
- p5.00_sc00176_p0010
- p5.00_sc00003_p0033
- p5.00_sc00122_p0014
- p5.00_sc00016_p0060

Protein modification > methylation (5):
p5.00_sc00013_p0053, p5.00_sc00013_p0070, p5.00_sc00020_p0083, p5.00_sc00039_p0025, p5.00_sc00042_p0106

Protein modification > targeting peptide maturation (55):
p5.00_sc00001_p0398, p5.00_sc00001_p0403, p5.00_sc00001_p0737, p5.00_sc00004_p0271, p5.00_sc00004_p0337, p5.00_sc00005_p0005, p5.00_sc00005_p0300, p5.00_sc00006_p0098, p5.00_sc00008_p0090, p5.00_sc00008_p0303, p5.00_sc00011_p0006, p5.00_sc00011_p0188, p5.00_sc00013_p0176, p5.00_sc00014_p0065, p5.00_sc00017_p0166, p5.00_sc00017_p0170, p5.00_sc00017_p0284, p5.00_sc00018_p0106, p5.00_sc00025_p0131, p5.00_sc00028_p0068, p5.00_sc00030_p0012, p5.00_sc00034_p0011, p5.00_sc00036_p0041, p5.00_sc00037_p0062, p5.00_sc00038_p0055,
p5.00_sc00039_p0160, p5.00_sc00050_p0124, p5.00_sc00051_p0058, p5.00_sc00055_p0018, p5.00_sc00058_p0038, p5.00_sc00059_p0008, p5.00_sc00061_p0008, p5.00_sc00073_p0019, p5.00_sc00075_p0109, p5.00_sc00084_p0023, p5.00_sc00085_p0013, p5.00_sc00100_p0027, p5.00_sc00116_p0012, p5.00_sc00117_p0018, p5.00_sc00134_p0098, p5.00_sc00151_p0043, p5.00_sc00151_p0044, p5.00_sc00155_p0003, p5.00_sc00174_p0030, p5.00_sc00182_p0045, p5.00_sc00197_p0041, p5.00_sc00209_p0002, p5.00_sc00209_p0003, p5.00_sc00209_p0004, p5.00_sc00227_p0010,
p5.00_sc00289_p0002, p5.00_sc00508_p0003, p5.00_sc00691_p0002, p5.00_sc00738_p0002, p5.00_sc02222_p0001

Protein modification > cysteine disulfide formation (21):
p5.00_sc00083_p0038 p5.00_sc00027_p0024 p5.00_sc00101_p0020 p5.00_sc00011_p0179 p5.00_sc00281_p0011 p5.00_sc00205_p0013 p5.00_sc00025_p0075 p5.00_sc00001_p0404 p5.00_sc00009_p0091 p5.00_sc00234_p0005 p5.00_sc00045_p0099 p5.00_sc00988_p0003 p5.00_sc00005_p0046 p5.00_sc00061_p0034 p5.00_sc00121_p0071 p5.00_sc00239_p0015 p5.00_sc00045_p0173 p5.00_sc00007_p0301 p5.00_sc00436_p0005 p5.00_sc00008_p0151 p5.00_sc00571_p0008

Protein modification > protein folding (30):
p5.00_sc00100_p0020, p5.00_sc00236_p0021, p5.00_sc00246_p0024, p5.00_sc00035_p0108, p5.00_sc00008_p0228, p5.00_sc00023_p0114, p5.00_sc00055_p0051, p5.00_sc00010_p0115, p5.00_sc00014_p0236, p5.00_sc00027_p0069, p5.00_sc00057_p0092, p5.00_sc27858_p0001, p5.00_sc00228_p0020, p5.00_sc00036_p0018, p5.00_sc00061_p0083, p5.00_sc00084_p0097, p5.00_sc00071_p0025, p5.00_sc00019_p0017, p5.00_sc00003_p0009, p5.00_sc00154_p0064, p5.00_sc00049_p0065, p5.00_sc00082_p0046, p5.00_sc00001_p0704, p5.00_sc00028_p0046, p5.00_sc00228_p0019,
p5.00_sc00060_p0086, p5.00_sc00083_p0021, p5.00_sc00004_p0304, p5.00_sc00010_p0169, p5.00_sc00049_p0159

Protein modification > acetylation (15):
p5.00_sc00018_p0260, p5.00_sc00076_p0024, p5.00_sc00105_p0025, p5.00_sc00260_p0009, p5.00_sc00057_p0084, p5.00_sc00071_p0090, p5.00_sc00018_p0246, p5.00_sc00105_p0054, p5.00_sc00076_p0002, p5.00_sc00007_p0044, p5.00_sc00002_p0075, p5.00_sc00007_p0043, p5.00_sc00696_p0008, p5.00_sc00365_p0007, p5.00_sc00033_p0087

Protein modification > lipidation (33):
p5.00_sc00005_p0099, p5.00_sc00481_p0006, p5.00_sc00157_p0003, p5.00_sc00042_p0101, p5.00_sc00002_p0134, p5.00_sc00022_p0012, p5.00_sc00133_p0045, p5.00_sc00728_p0001, p5.00_sc00039_p0125, p5.00_sc00002_p0124, p5.00_sc00001_p0050, p5.00_sc00039_p0155, p5.00_sc00032_p0009, p5.00_sc00007_p0055, p5.00_sc00099_p0060, p5.00_sc00186_p0006, p5.00_sc00010_p0006, p5.00_sc00051_p0053, p5.00_sc00008_p0237, p5.00_sc00130_p0059, p5.00_sc00076_p0016, p5.00_sc00123_p0052, p5.00_sc00005_p0018, p5.00_sc00013_p0026, p5.00_sc00038_p0094,
p5.00_sc00037_p0045, p5.00_sc00032_p0008, p5.00_sc00011_p0093, p5.00_sc00001_p0091, p5.00_sc00110_p0004, p5.00_sc00017_p0116, p5.00_sc00018_p0154, p5.00_sc00002_p0313

Protein modification > phosphorylation (408):
p5.00_sc00001_p0021, p5.00_sc00001_p0029, p5.00_sc00001_p0030, p5.00_sc00001_p0097, p5.00_sc00001_p0149, p5.00_sc00001_p0179, p5.00_sc00001_p0187, p5.00_sc00001_p0196, p5.00_sc00001_p0207, p5.00_sc00001_p0209, p5.00_sc00001_p0334, p5.00_sc00001_p0436, p5.00_sc00001_p0440, p5.00_sc00001_p0460, p5.00_sc00001_p0555, p5.00_sc00001_p0557, p5.00_sc00001_p0622, p5.00_sc00001_p0638, p5.00_sc00001_p0669, p5.00_sc00001_p0841, p5.00_sc00001_p0896, p5.00_sc00002_p0072, p5.00_sc00002_p0111, p5.00_sc00002_p0175, p5.00_sc00002_p0373,
p5.00_sc00002_p0442, p5.00_sc00002_p0507, p5.00_sc00003_p0038, p5.00_sc00003_p0088, p5.00_sc00003_p0128, p5.00_sc00003_p0180, p5.00_sc00003_p0181, p5.00_sc00003_p0213, p5.00_sc00003_p0244, p5.00_sc00003_p0298, p5.00_sc00003_p0326, p5.00_sc00003_p0328, p5.00_sc00003_p0354, p5.00_sc00004_p0018, p5.00_sc00004_p0031, p5.00_sc00004_p0055, p5.00_sc00004_p0068, p5.00_sc00004_p0160, p5.00_sc00004_p0194, p5.00_sc00004_p0204, p5.00_sc00004_p0253, p5.00_sc00004_p0318, p5.00_sc00004_p0431, p5.00_sc00005_p0034, p5.00_sc00005_p0045,
p5.00_sc00005_p0233, p5.00_sc00005_p0234, p5.00_sc00005_p0287, p5.00_sc00005_p0297, p5.00_sc00006_p0065, p5.00_sc00006_p0143, p5.00_sc00006_p0155, p5.00_sc00007_p0005, p5.00_sc00007_p0097, p5.00_sc00007_p0202, p5.00_sc00008_p0013, p5.00_sc00008_p0023, p5.00_sc00008_p0052, p5.00_sc00008_p0065, p5.00_sc00008_p0078, p5.00_sc00008_p0085, p5.00_sc00008_p0140, p5.00_sc00008_p0145, p5.00_sc00008_p0192, p5.00_sc00008_p0321, p5.00_sc00008_p0324, p5.00_sc00009_p0005, p5.00_sc00009_p0010, p5.00_sc00009_p0109, p5.00_sc00009_p0114,
p5.00_sc00009_p0207, p5.00_sc00010_p0005, p5.00_sc00010_p0026, p5.00_sc00010_p0027, p5.00_sc00011_p0061, p5.00_sc00011_p0149, p5.00_sc00011_p0183, p5.00_sc00012_p0027, p5.00_sc00012_p0036, p5.00_sc00013_p0084, p5.00_sc00013_p0131, p5.00_sc00013_p0202, p5.00_sc00014_p0005, p5.00_sc00014_p0006, p5.00_sc00014_p0111, p5.00_sc00015_p0030, p5.00_sc00016_p0102, p5.00_sc00016_p0126, p5.00_sc00016_p0134, p5.00_sc00016_p0166, p5.00_sc00016_p0188, p5.00_sc00017_p0006, p5.00_sc00017_p0031, p5.00_sc00017_p0110, p5.00_sc00017_p0157,
p5.00_sc00017_p0160, p5.00_sc00017_p0224, p5.00_sc00017_p0252, p5.00_sc00018_p0008, p5.00_sc00018_p0077, p5.00_sc00018_p0159, p5.00_sc00018_p0194, p5.00_sc00018_p0195, p5.00_sc00018_p0231, p5.00_sc00018_p0253, p5.00_sc00019_p0030, p5.00_sc00019_p0036, p5.00_sc00019_p0037, p5.00_sc00019_p0048, p5.00_sc00019_p0125, p5.00_sc00019_p0147, p5.00_sc00019_p0187, p5.00_sc00019_p0249, p5.00_sc00020_p0010, p5.00_sc00020_p0093, p5.00_sc00020_p0135, p5.00_sc00020_p0195, p5.00_sc00020_p0200, p5.00_sc00021_p0027, p5.00_sc00021_p0038,
p5.00_sc00022_p0008, p5.00_sc00023_p0111, p5.00_sc00023_p0138, p5.00_sc00023_p0158, p5.00_sc00023_p0230, p5.00_sc00024_p0001, p5.00_sc00025_p0002, p5.00_sc00025_p0046, p5.00_sc00025_p0057, p5.00_sc00025_p0087, p5.00_sc00025_p0109, p5.00_sc00026_p0077, p5.00_sc00027_p0148, p5.00_sc00027_p0173, p5.00_sc00028_p0029, p5.00_sc00028_p0037, p5.00_sc00028_p0045, p5.00_sc00028_p0086, p5.00_sc00031_p0052, p5.00_sc00031_p0142, p5.00_sc00032_p0133, p5.00_sc00033_p0043, p5.00_sc00033_p0044, p5.00_sc00033_p0061, p5.00_sc00033_p0196,
p5.00_sc00034_p0159, p5.00_sc00034_p0174, p5.00_sc00035_p0007, p5.00_sc00035_p0134, p5.00_sc00035_p0158, p5.00_sc00036_p0102, p5.00_sc00036_p0108, p5.00_sc00036_p0136, p5.00_sc00036_p0168, p5.00_sc00037_p0027, p5.00_sc00037_p0032, p5.00_sc00037_p0065, p5.00_sc00037_p0113, p5.00_sc00037_p0160, p5.00_sc00038_p0032, p5.00_sc00038_p0034, p5.00_sc00039_p0113, p5.00_sc00039_p0152, p5.00_sc00039_p0161, p5.00_sc00040_p0054, p5.00_sc00041_p0005, p5.00_sc00041_p0038, p5.00_sc00044_p0004, p5.00_sc00044_p0063, p5.00_sc00044_p0092,
p5.00_sc00044_p0121, p5.00_sc00044_p0145, p5.00_sc00044_p0148, p5.00_sc00045_p0014, p5.00_sc00045_p0048, p5.00_sc00045_p0063, p5.00_sc00045_p0089, p5.00_sc00045_p0164, p5.00_sc00046_p0035, p5.00_sc00048_p0013, p5.00_sc00048_p0032, p5.00_sc00048_p0039, p5.00_sc00048_p0052, p5.00_sc00049_p0045, p5.00_sc00050_p0050, p5.00_sc00050_p0139, p5.00_sc00050_p0152, p5.00_sc00051_p0030, p5.00_sc00053_p0011, p5.00_sc00054_p0006, p5.00_sc00054_p0156, p5.00_sc00055_p0009, p5.00_sc00055_p0015, p5.00_sc00056_p0005, p5.00_sc00057_p0062,
p5.00_sc00058_p0073, p5.00_sc00058_p0083, p5.00_sc00058_p0096, p5.00_sc00058_p0127, p5.00_sc00059_p0013, p5.00_sc00059_p0037, p5.00_sc00059_p0047, p5.00_sc00060_p0122, p5.00_sc00061_p0004, p5.00_sc00061_p0031, p5.00_sc00061_p0062, p5.00_sc00063_p0029, p5.00_sc00063_p0085, p5.00_sc00064_p0083, p5.00_sc00065_p0089, p5.00_sc00065_p0093, p5.00_sc00067_p0024, p5.00_sc00068_p0044, p5.00_sc00069_p0013, p5.00_sc00069_p0140, p5.00_sc00070_p0010, p5.00_sc00070_p0028, p5.00_sc00070_p0135, p5.00_sc00071_p0073, p5.00_sc00071_p0077,
p5.00_sc00072_p0102, p5.00_sc00073_p0031, p5.00_sc00073_p0040, p5.00_sc00073_p0051, p5.00_sc00074_p0010, p5.00_sc00076_p0044, p5.00_sc00076_p0046, p5.00_sc00076_p0118, p5.00_sc00078_p0009, p5.00_sc00078_p0010, p5.00_sc00080_p0009, p5.00_sc00080_p0021, p5.00_sc00080_p0044, p5.00_sc00081_p0011, p5.00_sc00084_p0001, p5.00_sc00084_p0020, p5.00_sc00085_p0026, p5.00_sc00087_p0004, p5.00_sc00087_p0040, p5.00_sc00091_p0008, p5.00_sc00091_p0050, p5.00_sc00092_p0022, p5.00_sc00092_p0034, p5.00_sc00093_p0024, p5.00_sc00094_p0025,
p5.00_sc00094_p0045, p5.00_sc00095_p0008, p5.00_sc00095_p0053, p5.00_sc00096_p0016, p5.00_sc00096_p0031, p5.00_sc00096_p0073, p5.00_sc00096_p0077, p5.00_sc00099_p0013, p5.00_sc00099_p0103, p5.00_sc00099_p0134, p5.00_sc00101_p0015, p5.00_sc00102_p0022, p5.00_sc00103_p0100, p5.00_sc00104_p0020, p5.00_sc00105_p0041, p5.00_sc00105_p0070, p5.00_sc00109_p0045, p5.00_sc00112_p0008, p5.00_sc00112_p0022, p5.00_sc00112_p0040, p5.00_sc00113_p0016, p5.00_sc00113_p0050, p5.00_sc00116_p0009, p5.00_sc00116_p0032, p5.00_sc00116_p0053,
p5.00_sc00116_p0096, p5.00_sc00120_p0004, p5.00_sc00121_p0018, p5.00_sc00121_p0022, p5.00_sc00121_p0043, p5.00_sc00121_p0087, p5.00_sc00121_p0102, p5.00_sc00126_p0011, p5.00_sc00126_p0032, p5.00_sc00126_p0034, p5.00_sc00126_p0060, p5.00_sc00127_p0005, p5.00_sc00127_p0025, p5.00_sc00127_p0092, p5.00_sc00130_p0003, p5.00_sc00130_p0050, p5.00_sc00131_p0020, p5.00_sc00132_p0005, p5.00_sc00133_p0055, p5.00_sc00133_p0061, p5.00_sc00134_p0034, p5.00_sc00135_p0010, p5.00_sc00135_p0051, p5.00_sc00135_p0056, p5.00_sc00136_p0051,
p5.00_sc00137_p0019, p5.00_sc00138_p0016, p5.00_sc00139_p0005, p5.00_sc00142_p0011, p5.00_sc00147_p0010, p5.00_sc00149_p0054, p5.00_sc00151_p0057, p5.00_sc00153_p0014, p5.00_sc00154_p0017, p5.00_sc00155_p0012, p5.00_sc00155_p0016, p5.00_sc00164_p0003, p5.00_sc00166_p0060, p5.00_sc00167_p0011, p5.00_sc00167_p0035, p5.00_sc00167_p0061, p5.00_sc00167_p0062, p5.00_sc00170_p0031, p5.00_sc00173_p0030, p5.00_sc00177_p0031, p5.00_sc00181_p0003, p5.00_sc00182_p0003, p5.00_sc00183_p0012, p5.00_sc00188_p0013, p5.00_sc00189_p0006,
p5.00_sc00193_p0009, p5.00_sc00194_p0009, p5.00_sc00197_p0020, p5.00_sc00197_p0022, p5.00_sc00202_p0014, p5.00_sc00205_p0051, p5.00_sc00209_p0017, p5.00_sc00210_p0009, p5.00_sc00211_p0024, p5.00_sc00211_p0034, p5.00_sc00212_p0011, p5.00_sc00217_p0019, p5.00_sc00217_p0032, p5.00_sc00218_p0003, p5.00_sc00220_p0033, p5.00_sc00225_p0015, p5.00_sc00225_p0020, p5.00_sc00229_p0020, p5.00_sc00232_p0004, p5.00_sc00238_p0006, p5.00_sc00239_p0009, p5.00_sc00256_p0012, p5.00_sc00262_p0009, p5.00_sc00262_p0013, p5.00_sc00263_p0006,
p5.00_sc00263_p0033, p5.00_sc00263_p0035, p5.00_sc00264_p0015, p5.00_sc00269_p0010, p5.00_sc00270_p0004, p5.00_sc00271_p0040, p5.00_sc00273_p0012, p5.00_sc00274_p0005, p5.00_sc00275_p0003, p5.00_sc00275_p0017, p5.00_sc00282_p0004, p5.00_sc00284_p0013, p5.00_sc00284_p0014, p5.00_sc00301_p0006, p5.00_sc00307_p0005, p5.00_sc00310_p0021, p5.00_sc00312_p0011, p5.00_sc00312_p0019, p5.00_sc00316_p0005, p5.00_sc00334_p0001, p5.00_sc00334_p0003, p5.00_sc00335_p0027, p5.00_sc00346_p0002, p5.00_sc00356_p0007, p5.00_sc00356_p0010,
p5.00_sc00360_p0019, p5.00_sc00367_p0010, p5.00_sc00371_p0002, p5.00_sc00372_p0012, p5.00_sc00372_p0017, p5.00_sc00375_p0014, p5.00_sc00379_p0010, p5.00_sc00389_p0033, p5.00_sc00422_p0003, p5.00_sc00433_p0005, p5.00_sc00443_p0003, p5.00_sc00456_p0002, p5.00_sc00519_p0006, p5.00_sc00527_p0004, p5.00_sc00604_p0002, p5.00_sc00610_p0003, p5.00_sc00653_p0003, p5.00_sc00654_p0003, p5.00_sc00669_p0003, p5.00_sc00693_p0004, p5.00_sc00772_p0004, p5.00_sc00777_p0001, p5.00_sc00822_p0001, p5.00_sc00823_p0001, p5.00_sc00836_p0001,
p5.00_sc01170_p0002, p5.00_sc01180_p0002, p5.00_sc02795_p0001, p5.00_sc02806_p0001, p5.00_sc05107_p0001, p5.00_sc11012_p0001, p5.00_sc12556_p0001, p5.00_sc33761_p0001

Protein modification > ADP-ribosylation (6):
- p5.00_sc00009_p0053
- p5.00_sc00060_p0034
- p5.00_sc00085_p0036
- p5.00_sc00085_p0037
- p5.00_sc00193_p0002
- p5.00_sc00389_p0013

Protein modification > tyrosine sulfation (1):
p5.00_sc00076_p0004

Protein modification > S-nitrosylation (1):
p5.00_sc00027_p0029

Protein modification > S-glutathionylation (21):
p5.00_sc00057_p0031, p5.00_sc00211_p0028, p5.00_sc00021_p0032, p5.00_sc00032_p0146, p5.00_sc00211_p0026, p5.00_sc00001_p0078, p5.00_sc00036_p0227, p5.00_sc12533_p0001, p5.00_sc00595_p0003, p5.00_sc02332_p0002, p5.00_sc00181_p0004, p5.00_sc00005_p0231, p5.00_sc00009_p0001, p5.00_sc00017_p0268, p5.00_sc00039_p0146, p5.00_sc00036_p0226, p5.00_sc00065_p0032, p5.00_sc00211_p0027, p5.00_sc00002_p0283, p5.00_sc00001_p0525, p5.00_sc00213_p0034

Protein modification > hydroxylation (9):
p5.00_sc00881_p0001, p5.00_sc00241_p0014, p5.00_sc00153_p0012, p5.00_sc00220_p0028, p5.00_sc00027_p0123, p5.00_sc00074_p0075, p5.00_sc00103_p0121, p5.00_sc00017_p0120, p5.00_sc00027_p0122
